Abcc4
Organism: Rattus norvegicus (translated from human by orthology)
Identifier: A0A8I5YBX7

Regulation collected from pathway and interaction resources:
Nfe2l2 (Nuclear factor erythroid 2-related factor 2) induces transcription of Abcc4 [ExTRI, Pavlidis2021; PMID 17668877, 20395535]
Nr1h4 represses transcription of Abcc4 [ExTRI, JASPAR, TRRUST, DoRothEA confidence A; PMID 21296199, 22291955]
A6HB98 induces transcription of Abcc4 [ExTRI, Pavlidis2021; PMID 20395535]
Foxp3 regulates transcription of Abcc4 [HTRIdb; PMID 20554955]
Transcription factors without a cited paper, each regulates transcription of Abcc4: Myc [JASPAR, RegNetwork, TRED, DoRothEA confidence C]
Transcription factors without a cited paper, each induces transcription of Abcc4: Tp53 [RegNetwork, TFactS, TRED, DoRothEA confidence D]